Organism: Brassica oleracea
Source: PlantRegMap (part 2 of 6)

Genes with the motif in their promoter, continued:
LOC106300422, LOC106300424, LOC106300427, LOC106300439, LOC106300445, LOC106300448, LOC106300449, LOC106300456, LOC106300458, LOC106300460, LOC106300469, LOC106300470, LOC106300482, LOC106300483, LOC106300489, LOC106300496, LOC106300523, LOC106300528, LOC106300531, LOC106300535, LOC106300539, LOC106300545, LOC106300546, LOC106300549, LOC106300556,
LOC106300557, LOC106300562, LOC106300582, LOC106300583, LOC106300584, LOC106300585, LOC106300588, LOC106300593, LOC106300594, LOC106300597, LOC106300600, LOC106300601, LOC106300604, LOC106300606, LOC106300612, LOC106300635, LOC106300646, LOC106300655, LOC106300657, LOC106300659, LOC106300665, LOC106300667, LOC106300671, LOC106300674, LOC106300680,
LOC106300689, LOC106300692, LOC106300698, LOC106300701, LOC106300703, LOC106300713, LOC106300714, LOC106300717, LOC106300720, LOC106300723, LOC106300727, LOC106300734, LOC106300746, LOC106300748, LOC106300749, LOC106300753, LOC106300764, LOC106300766, LOC106300773, LOC106300775, LOC106300781, LOC106300784, LOC106300786, LOC106300787, LOC106300788,
LOC106300789, LOC106300796, LOC106300798, LOC106300799, LOC106300805, LOC106300815, LOC106300817, LOC106300818, LOC106300829, LOC106300830, LOC106300833, LOC106300838, LOC106300839, LOC106300845, LOC106300850, LOC106300862, LOC106300866, LOC106300867, LOC106300884, LOC106300885, LOC106300891, LOC106300897, LOC106300904, LOC106300906, LOC106300908,
LOC106300911, LOC106300914, LOC106300917, LOC106300919, LOC106300921, LOC106300922, LOC106300924, LOC106300931, LOC106300939, LOC106300945, LOC106300947, LOC106300956, LOC106300958, LOC106300979, LOC106300989, LOC106300993, LOC106301001, LOC106301015, LOC106301016, LOC106301017, LOC106301019, LOC106301022, LOC106301023, LOC106301027, LOC106301028,
LOC106301038, LOC106301047, LOC106301054, LOC106301055, LOC106301057, LOC106301064, LOC106301070, LOC106301073, LOC106301074, LOC106301077, LOC106301080, LOC106301090, LOC106301091, LOC106301093, LOC106301094, LOC106301098, LOC106301106, LOC106301107, LOC106301111, LOC106301113, LOC106301114, LOC106301121, LOC106301123, LOC106301125, LOC106301127,
LOC106301139, LOC106301140, LOC106301152, LOC106301155, LOC106301157, LOC106301162, LOC106301165, LOC106301175, LOC106301178, LOC106301184, LOC106301185, LOC106301192, LOC106301193, LOC106301198, LOC106301201, LOC106301204, LOC106301207, LOC106301208, LOC106301210, LOC106301211, LOC106301212, LOC106301215, LOC106301219, LOC106301221, LOC106301223,
LOC106301231, LOC106301233, LOC106301234, LOC106301239, LOC106301241, LOC106301249, LOC106301251, LOC106301259, LOC106301260, LOC106301262, LOC106301263, LOC106301279, LOC106301284, LOC106301292, LOC106301293, LOC106301295, LOC106301297, LOC106301299, LOC106301300, LOC106301306, LOC106301310, LOC106301313, LOC106301314, LOC106301319, LOC106301326,
LOC106301327, LOC106301331, LOC106301332, LOC106301337, LOC106301341, LOC106301342, LOC106301344, LOC106301346, LOC106301354, LOC106301361, LOC106301362, LOC106301363, LOC106301369, LOC106301375, LOC106301380, LOC106301381, LOC106301384, LOC106301387, LOC106301392, LOC106301395, LOC106301403, LOC106301411, LOC106301412, LOC106301424, LOC106301429,
LOC106301430, LOC106301434, LOC106301443, LOC106301446, LOC106301449, LOC106301452, LOC106301453, LOC106301454, LOC106301461, LOC106301469, LOC106301478, LOC106301492, LOC106301499, LOC106301500, LOC106301502, LOC106301506, LOC106301509, LOC106301511, LOC106301516, LOC106301519, LOC106301523, LOC106301526, LOC106301532, LOC106301534, LOC106301536,
LOC106301537, LOC106301540, LOC106301542, LOC106301547, LOC106301548, LOC106301551, LOC106301552, LOC106301556, LOC106301568, LOC106301571, LOC106301574, LOC106301576, LOC106301577, LOC106301581, LOC106301592, LOC106301593, LOC106301596, LOC106301600, LOC106301605, LOC106301608, LOC106301611, LOC106301612, LOC106301616, LOC106301617, LOC106301618,
LOC106301630, LOC106301635, LOC106301639, LOC106301642, LOC106301646, LOC106301650, LOC106301654, LOC106301656, LOC106301662, LOC106301666, LOC106301669, LOC106301670, LOC106301677, LOC106301682, LOC106301687, LOC106301691, LOC106301695, LOC106301696, LOC106301704, LOC106301705, LOC106301706, LOC106301708, LOC106301714, LOC106301717, LOC106301719,
LOC106301724, LOC106301737, LOC106301750, LOC106301756, LOC106301758, LOC106301761, LOC106301767, LOC106301768, LOC106301769, LOC106301771, LOC106301781, LOC106301789, LOC106301791, LOC106301796, LOC106301802, LOC106301806, LOC106301807, LOC106301817, LOC106301821, LOC106301826, LOC106301831, LOC106301832, LOC106301833, LOC106301835, LOC106301852,
LOC106301866, LOC106301874, LOC106301877, LOC106301879, LOC106301894, LOC106301896, LOC106301898, LOC106301906, LOC106301908, LOC106301909, LOC106301911, LOC106301913, LOC106301917, LOC106301919, LOC106301921, LOC106301932, LOC106301934, LOC106301944, LOC106301945, LOC106301947, LOC106301948, LOC106301955, LOC106301958, LOC106301960, LOC106301961,
LOC106301975, LOC106301976, LOC106301979, LOC106301985, LOC106301986, LOC106301988, LOC106301996, LOC106302008, LOC106302013, LOC106302016, LOC106302022, LOC106302026, LOC106302031, LOC106302033, LOC106302037, LOC106302038, LOC106302039, LOC106302042, LOC106302046, LOC106302049, LOC106302059, LOC106302060, LOC106302065, LOC106302073, LOC106302074,
LOC106302082, LOC106302083, LOC106302089, LOC106302091, LOC106302103, LOC106302121, LOC106302122, LOC106302123, LOC106302128, LOC106302131, LOC106302133, LOC106302134, LOC106302135, LOC106302143, LOC106302152, LOC106302153, LOC106302159, LOC106302160, LOC106302162, LOC106302163, LOC106302172, LOC106302180, LOC106302187, LOC106302191, LOC106302193,
LOC106302200, LOC106302203, LOC106302206, LOC106302207, LOC106302212, LOC106302216, LOC106302219, LOC106302221, LOC106302239, LOC106302240, LOC106302242, LOC106302245, LOC106302250, LOC106302253, LOC106302262, LOC106302265, LOC106302266, LOC106302267, LOC106302268, LOC106302273, LOC106302292, LOC106302297, LOC106302311, LOC106302325, LOC106302328,
LOC106302332, LOC106302364, LOC106302387, LOC106302393, LOC106302395, LOC106302409, LOC106302434, LOC106302435, LOC106302442, LOC106302447, LOC106302480, LOC106302481, LOC106302486, LOC106302491, LOC106302499, LOC106302505, LOC106302508, LOC106302509, LOC106302513, LOC106302545, LOC106302548, LOC106302549, LOC106302553, LOC106302556, LOC106302559,
LOC106302564, LOC106302566, LOC106302575, LOC106302582, LOC106302599, LOC106302607, LOC106302613, LOC106302624, LOC106302627, LOC106302631, LOC106302644, LOC106302668, LOC106302673, LOC106302680, LOC106302687, LOC106302692, LOC106302694, LOC106302700, LOC106302703, LOC106302709, LOC106302712, LOC106302724, LOC106302727, LOC106302739, LOC106302742,
LOC106302744, LOC106302745, LOC106302763, LOC106302764, LOC106302778, LOC106302809, LOC106302821, LOC106302855, LOC106302861, LOC106302875, LOC106302878, LOC106302896, LOC106302899, LOC106302921, LOC106302943, LOC106302960, LOC106302968, LOC106302973, LOC106302976, LOC106302988, LOC106303001, LOC106303006, LOC106303007, LOC106303010, LOC106303012,
LOC106303021, LOC106303033, LOC106303036, LOC106303037, LOC106303038, LOC106303040, LOC106303043, LOC106303045, LOC106303047, LOC106303048, LOC106303050, LOC106303052, LOC106303073, LOC106303077, LOC106303079, LOC106303082, LOC106303089, LOC106303095, LOC106303100, LOC106303108, LOC106303117, LOC106303123, LOC106303130, LOC106303133, LOC106303138,
LOC106303142, LOC106303147, LOC106303150, LOC106303154, LOC106303159, LOC106303196, LOC106303209, LOC106303213, LOC106303220, LOC106303231, LOC106303242, LOC106303261, LOC106303273, LOC106303275, LOC106303301, LOC106303303, LOC106303306, LOC106303320, LOC106303327, LOC106303335, LOC106303337, LOC106303339, LOC106303345, LOC106303346, LOC106303352,
LOC106303353, LOC106303354, LOC106303369, LOC106303404, LOC106303406, LOC106303408, LOC106303409, LOC106303418, LOC106303424, LOC106303429, LOC106303435, LOC106303436, LOC106303441, LOC106303446, LOC106303448, LOC106303450, LOC106303453, LOC106303465, LOC106303466, LOC106303468, LOC106303469, LOC106303470, LOC106303474, LOC106303484, LOC106303488,
LOC106303494, LOC106303498, LOC106303500, LOC106303503, LOC106303504, LOC106303506, LOC106303510, LOC106303511, LOC106303512, LOC106303516, LOC106303517, LOC106303527, LOC106303529, LOC106303530, LOC106303536, LOC106303537, LOC106303541, LOC106303542, LOC106303549, LOC106303551, LOC106303557, LOC106303565, LOC106303568, LOC106303569, LOC106303572,
LOC106303573, LOC106303574, LOC106303579, LOC106303587, LOC106303590, LOC106303597, LOC106303603, LOC106303604, LOC106303606, LOC106303607, LOC106303609, LOC106303612, LOC106303623, LOC106303629, LOC106303647, LOC106303651, LOC106303658, LOC106303661, LOC106303666, LOC106303669, LOC106303672, LOC106303674, LOC106303679, LOC106303683, LOC106303688,
LOC106303695, LOC106303696, LOC106303700, LOC106303701, LOC106303705, LOC106303706, LOC106303713, LOC106303716, LOC106303718, LOC106303720, LOC106303723, LOC106303725, LOC106303729, LOC106303734, LOC106303738, LOC106303745, LOC106303755, LOC106303756, LOC106303758, LOC106303760, LOC106303764, LOC106303770, LOC106303771, LOC106303785, LOC106303789,
LOC106303795, LOC106303799, LOC106303801, LOC106303808, LOC106303810, LOC106303813, LOC106303814, LOC106303815, LOC106303821, LOC106303823, LOC106303826, LOC106303832, LOC106303833, LOC106303840, LOC106303846, LOC106303866, LOC106303868, LOC106303873, LOC106303876, LOC106303877, LOC106303881, LOC106303882, LOC106303890, LOC106303894, LOC106303902,
LOC106303909, LOC106303911, LOC106303917, LOC106303924, LOC106303927, LOC106303930, LOC106303933, LOC106303935, LOC106303937, LOC106303939, LOC106303940, LOC106303945, LOC106303951, LOC106303953, LOC106303957, LOC106303958, LOC106303969, LOC106303970, LOC106303978, LOC106303980, LOC106303982, LOC106303983, LOC106303984, LOC106303986, LOC106303988,
LOC106303989, LOC106303992, LOC106303995, LOC106304000, LOC106304004, LOC106304006, LOC106304007, LOC106304012, LOC106304026, LOC106304035, LOC106304043, LOC106304045, LOC106304047, LOC106304052, LOC106304054, LOC106304056, LOC106304058, LOC106304060, LOC106304064, LOC106304074, LOC106304076, LOC106304089, LOC106304092, LOC106304093, LOC106304115,
LOC106304117, LOC106304129, LOC106304133, LOC106304134, LOC106304154, LOC106304159, LOC106304162, LOC106304163, LOC106304166, LOC106304175, LOC106304191, LOC106304192, LOC106304197, LOC106304208, LOC106304217, LOC106304229, LOC106304232, LOC106304246, LOC106304247, LOC106304248, LOC106304257, LOC106304260, LOC106304268, LOC106304269, LOC106304270,
LOC106304273, LOC106304283, LOC106304294, LOC106304297, LOC106304298, LOC106304301, LOC106304316, LOC106304317, LOC106304320, LOC106304329, LOC106304342, LOC106304343, LOC106304344, LOC106304350, LOC106304363, LOC106304369, LOC106304371, LOC106304372, LOC106304377, LOC106304389, LOC106304390, LOC106304401, LOC106304402, LOC106304424, LOC106304428,
LOC106304429, LOC106304438, LOC106304440, LOC106304443, LOC106304447, LOC106304458, LOC106304462, LOC106304475, LOC106304486, LOC106304503, LOC106304512, LOC106304513, LOC106304514, LOC106304520, LOC106304527, LOC106304530, LOC106304538, LOC106304539, LOC106304545, LOC106304546, LOC106304550, LOC106304553, LOC106304559, LOC106304562, LOC106304568,
LOC106304574, LOC106304579, LOC106304584, LOC106304585, LOC106304586, LOC106304590, LOC106304594, LOC106304595, LOC106304597, LOC106304609, LOC106304613, LOC106304616, LOC106304620, LOC106304625, LOC106304627, LOC106304642, LOC106304645, LOC106304646, LOC106304652, LOC106304653, LOC106304654, LOC106304658, LOC106304664, LOC106304677, LOC106304678,
LOC106304679, LOC106304680, LOC106304696, LOC106304699, LOC106304706, LOC106304712, LOC106304717, LOC106304719, LOC106304723, LOC106304726, LOC106304733, LOC106304738, LOC106304739, LOC106304747, LOC106304753, LOC106304756, LOC106304759, LOC106304766, LOC106304777, LOC106304790, LOC106304795, LOC106304803, LOC106304808, LOC106304816, LOC106304822,
LOC106304829, LOC106304841, LOC106304845, LOC106304846, LOC106304848, LOC106304849, LOC106304854, LOC106304863, LOC106304868, LOC106304879, LOC106304887, LOC106304891, LOC106304892, LOC106304896, LOC106304897, LOC106304900, LOC106304902, LOC106304903, LOC106304905, LOC106304917, LOC106304920, LOC106304923, LOC106304926, LOC106304931, LOC106304935,
LOC106304957, LOC106304963, LOC106304964, LOC106304968, LOC106304970, LOC106304980, LOC106304984, LOC106304987, LOC106304998, LOC106304999, LOC106305005, LOC106305006, LOC106305007, LOC106305008, LOC106305014, LOC106305015, LOC106305025, LOC106305027, LOC106305031, LOC106305033, LOC106305037, LOC106305051, LOC106305055, LOC106305056, LOC106305067,
LOC106305078, LOC106305092, LOC106305095, LOC106305099, LOC106305100, LOC106305117, LOC106305122, LOC106305128, LOC106305132, LOC106305142, LOC106305143, LOC106305148, LOC106305152, LOC106305156, LOC106305158, LOC106305162, LOC106305165, LOC106305166, LOC106305169, LOC106305172, LOC106305179, LOC106305189, LOC106305193, LOC106305199, LOC106305224,
LOC106305226, LOC106305228, LOC106305229, LOC106305233, LOC106305234, LOC106305235, LOC106305242, LOC106305243, LOC106305252, LOC106305253, LOC106305254, LOC106305280, LOC106305285, LOC106305291, LOC106305296, LOC106305298, LOC106305306, LOC106305313, LOC106305316, LOC106305317, LOC106305321, LOC106305327, LOC106305329, LOC106305334, LOC106305336,
LOC106305337, LOC106305340, LOC106305343, LOC106305346, LOC106305353, LOC106305354, LOC106305355, LOC106305361, LOC106305372, LOC106305376, LOC106305381, LOC106305389, LOC106305393, LOC106305400, LOC106305420, LOC106305425, LOC106305428, LOC106305434, LOC106305442, LOC106305451, LOC106305463, LOC106305464, LOC106305465, LOC106305469, LOC106305475,
LOC106305477, LOC106305482, LOC106305485, LOC106305516, LOC106305520, LOC106305521, LOC106305524, LOC106305531, LOC106305544, LOC106305545, LOC106305555, LOC106305557, LOC106305567, LOC106305568, LOC106305577, LOC106305579, LOC106305589, LOC106305590, LOC106305593, LOC106305596, LOC106305597, LOC106305620, LOC106305622, LOC106305627, LOC106305628,
LOC106305629, LOC106305630, LOC106305635, LOC106305636, LOC106305640, LOC106305641, LOC106305656, LOC106305658, LOC106305659, LOC106305660, LOC106305661, LOC106305668, LOC106305669, LOC106305670, LOC106305671, LOC106305674, LOC106305678, LOC106305682, LOC106305685, LOC106305695, LOC106305696, LOC106305697, LOC106305714, LOC106305717, LOC106305718,
LOC106305719, LOC106305725, LOC106305726, LOC106305730, LOC106305732, LOC106305737, LOC106305738, LOC106305749, LOC106305755, LOC106305760, LOC106305763, LOC106305768, LOC106305772, LOC106305777, LOC106305781, LOC106305784, LOC106305793, LOC106305799, LOC106305814, LOC106305822, LOC106305829, LOC106305830, LOC106305837, LOC106305853, LOC106305854,
LOC106305856, LOC106305858, LOC106305860, LOC106305872, LOC106305876, LOC106305879, LOC106305880, LOC106305881, LOC106305887, LOC106305889, LOC106305892, LOC106305896, LOC106305899, LOC106305901, LOC106305902, LOC106305904, LOC106305905, LOC106305906, LOC106305909, LOC106305912, LOC106305916, LOC106305917, LOC106305921, LOC106305922, LOC106305923,
LOC106305924, LOC106305931, LOC106305934, LOC106305935, LOC106305938, LOC106305945, LOC106305947, LOC106305953, LOC106305960, LOC106305964, LOC106305965, LOC106305966, LOC106305970, LOC106305983, LOC106305984, LOC106305985, LOC106305986, LOC106305991, LOC106305992, LOC106306003, LOC106306004, LOC106306005, LOC106306011, LOC106306014, LOC106306016,
LOC106306020, LOC106306028, LOC106306030, LOC106306033, LOC106306034, LOC106306035, LOC106306040, LOC106306042, LOC106306045, LOC106306050, LOC106306056, LOC106306058, LOC106306061, LOC106306064, LOC106306065, LOC106306066, LOC106306067, LOC106306069, LOC106306071, LOC106306073, LOC106306076, LOC106306080, LOC106306082, LOC106306085, LOC106306086,
LOC106306092, LOC106306093, LOC106306094, LOC106306095, LOC106306096, LOC106306099, LOC106306102, LOC106306104, LOC106306108, LOC106306109, LOC106306113, LOC106306115, LOC106306127, LOC106306128, LOC106306133, LOC106306137, LOC106306144, LOC106306145, LOC106306146, LOC106306148, LOC106306149, LOC106306150, LOC106306155, LOC106306166, LOC106306167,
LOC106306168, LOC106306173, LOC106306179, LOC106306180, LOC106306182, LOC106306183, LOC106306189, LOC106306190, LOC106306213, LOC106306216, LOC106306217, LOC106306221, LOC106306223, LOC106306229, LOC106306230, LOC106306235, LOC106306238, LOC106306241, LOC106306242, LOC106306250, LOC106306251, LOC106306254, LOC106306261, LOC106306265, LOC106306268,
LOC106306269, LOC106306271, LOC106306273, LOC106306278, LOC106306287, LOC106306288, LOC106306290, LOC106306292, LOC106306293, LOC106306296, LOC106306298, LOC106306307, LOC106306312, LOC106306320, LOC106306322, LOC106306327, LOC106306329, LOC106306330, LOC106306339, LOC106306343, LOC106306346, LOC106306347, LOC106306348, LOC106306349, LOC106306353,
LOC106306354, LOC106306355, LOC106306357, LOC106306358, LOC106306361, LOC106306365, LOC106306369, LOC106306373, LOC106306377, LOC106306384, LOC106306387, LOC106306389, LOC106306393, LOC106306400, LOC106306401, LOC106306407, LOC106306408, LOC106306416, LOC106306418, LOC106306419, LOC106306421, LOC106306430, LOC106306432, LOC106306433, LOC106306449,
LOC106306453, LOC106306458, LOC106306462, LOC106306466, LOC106306469, LOC106306472, LOC106306477, LOC106306479, LOC106306487, LOC106306488, LOC106306498, LOC106306501, LOC106306506, LOC106306508, LOC106306509, LOC106306512, LOC106306513, LOC106306517, LOC106306522, LOC106306523, LOC106306530, LOC106306531, LOC106306532, LOC106306535, LOC106306537,
LOC106306539, LOC106306548, LOC106306559, LOC106306563, LOC106306564, LOC106306568, LOC106306569, LOC106306571, LOC106306577, LOC106306580, LOC106306584, LOC106306594, LOC106306597, LOC106306601, LOC106306602, LOC106306607, LOC106306609, LOC106306619, LOC106306632, LOC106306633, LOC106306642, LOC106306644, LOC106306647, LOC106306648, LOC106306649,
LOC106306651, LOC106306664, LOC106306670, LOC106306676, LOC106306683, LOC106306686, LOC106306688, LOC106306689, LOC106306690, LOC106306691, LOC106306694, LOC106306698, LOC106306699, LOC106306702, LOC106306703, LOC106306704, LOC106306707, LOC106306708, LOC106306716, LOC106306717, LOC106306727, LOC106306737, LOC106306739, LOC106306740, LOC106306744,
LOC106306745, LOC106306747, LOC106306750, LOC106306751, LOC106306761, LOC106306763, LOC106306765, LOC106306772, LOC106306773, LOC106306784, LOC106306795, LOC106306803, LOC106306807, LOC106306809, LOC106306815, LOC106306820, LOC106306822, LOC106306823, LOC106306824, LOC106306830, LOC106306834, LOC106306840, LOC106306844, LOC106306845, LOC106306850,
LOC106306853, LOC106306855, LOC106306856, LOC106306857, LOC106306860, LOC106306865, LOC106306870, LOC106306872, LOC106306876, LOC106306879, LOC106306880, LOC106306882, LOC106306885, LOC106306911, LOC106306922, LOC106306926, LOC106306928, LOC106306930, LOC106306936, LOC106306939, LOC106306943, LOC106306945, LOC106306951, LOC106306952, LOC106306953,
LOC106306960, LOC106306962, LOC106306963, LOC106306968, LOC106306978, LOC106306979, LOC106306989, LOC106306992, LOC106306993, LOC106306994, LOC106306996, LOC106306999, LOC106307000, LOC106307005, LOC106307007, LOC106307012, LOC106307013, LOC106307014, LOC106307020, LOC106307022, LOC106307024, LOC106307025, LOC106307030, LOC106307036, LOC106307040,
LOC106307043, LOC106307044, LOC106307048, LOC106307054, LOC106307055, LOC106307063, LOC106307071, LOC106307075, LOC106307082, LOC106307093, LOC106307094, LOC106307100, LOC106307103, LOC106307106, LOC106307108, LOC106307116, LOC106307117, LOC106307119, LOC106307130, LOC106307134, LOC106307135, LOC106307137, LOC106307143, LOC106307144, LOC106307150,
LOC106307153, LOC106307154, LOC106307156, LOC106307158, LOC106307160, LOC106307161, LOC106307163, LOC106307165, LOC106307166, LOC106307167, LOC106307170, LOC106307175, LOC106307176, LOC106307177, LOC106307182, LOC106307184, LOC106307185, LOC106307186, LOC106307188, LOC106307191, LOC106307202, LOC106307204, LOC106307208, LOC106307214, LOC106307219,
LOC106307221, LOC106307222, LOC106307227, LOC106307237, LOC106307238, LOC106307239, LOC106307243, LOC106307250, LOC106307251, LOC106307252, LOC106307259, LOC106307262, LOC106307263, LOC106307265, LOC106307266, LOC106307267, LOC106307269, LOC106307271, LOC106307278, LOC106307283, LOC106307287, LOC106307296, LOC106307299, LOC106307303, LOC106307306,
LOC106307315, LOC106307316, LOC106307321, LOC106307325, LOC106307327, LOC106307330, LOC106307331, LOC106307332, LOC106307334, LOC106307354, LOC106307356, LOC106307368, LOC106307372, LOC106307377, LOC106307381, LOC106307390, LOC106307395, LOC106307396, LOC106307404, LOC106307409, LOC106307411, LOC106307413, LOC106307414, LOC106307420, LOC106307421,
LOC106307428, LOC106307429, LOC106307431, LOC106307433, LOC106307435, LOC106307438, LOC106307440, LOC106307446, LOC106307459, LOC106307464, LOC106307467, LOC106307469, LOC106307474, LOC106307487, LOC106307495, LOC106307514, LOC106307516, LOC106307517, LOC106307518, LOC106307519, LOC106307528, LOC106307532, LOC106307535, LOC106307538, LOC106307544,
LOC106307547, LOC106307548, LOC106307553, LOC106307558, LOC106307561, LOC106307563, LOC106307564, LOC106307565, LOC106307576, LOC106307585, LOC106307588, LOC106307589, LOC106307590, LOC106307592, LOC106307595, LOC106307597, LOC106307603, LOC106307611, LOC106307612, LOC106307615, LOC106307622, LOC106307623, LOC106307636, LOC106307637, LOC106307641,
LOC106307646, LOC106307649, LOC106307650, LOC106307651, LOC106307665, LOC106307667, LOC106307669, LOC106307671, LOC106307674, LOC106307678, LOC106307679, LOC106307683, LOC106307689, LOC106307692, LOC106307694, LOC106307698, LOC106307699, LOC106307706, LOC106307708, LOC106307710, LOC106307711, LOC106307716, LOC106307722, LOC106307725, LOC106307732,
LOC106307741, LOC106307742, LOC106307748, LOC106307753, LOC106307755, LOC106307760, LOC106307761, LOC106307775, LOC106307776, LOC106307778, LOC106307779, LOC106307789, LOC106307794, LOC106307795, LOC106307798, LOC106307800, LOC106307806, LOC106307809, LOC106307816, LOC106307817, LOC106307829, LOC106307830, LOC106307831, LOC106307833, LOC106307840,
LOC106307845, LOC106307851, LOC106307859, LOC106307870, LOC106307879, LOC106307881, LOC106307901, LOC106307902, LOC106307906, LOC106307908, LOC106307914, LOC106307915, LOC106307922, LOC106307924, LOC106307925, LOC106307928, LOC106307930, LOC106307933, LOC106307938, LOC106307941, LOC106307951, LOC106307968, LOC106307982, LOC106307989, LOC106307993,
LOC106307998, LOC106308000, LOC106308001, LOC106308004, LOC106308005, LOC106308014, LOC106308016, LOC106308021, LOC106308026, LOC106308027, LOC106308030, LOC106308034, LOC106308036, LOC106308046, LOC106308049, LOC106308051, LOC106308052, LOC106308054, LOC106308056, LOC106308061, LOC106308078, LOC106308079, LOC106308080, LOC106308087, LOC106308093,
LOC106308094, LOC106308110, LOC106308113, LOC106308115, LOC106308122, LOC106308137, LOC106308139, LOC106308141, LOC106308143, LOC106308153, LOC106308160, LOC106308163, LOC106308167, LOC106308171, LOC106308173, LOC106308174, LOC106308175, LOC106308176, LOC106308191, LOC106308193, LOC106308196, LOC106308202, LOC106308205, LOC106308207, LOC106308219,
LOC106308224, LOC106308225, LOC106308226, LOC106308230, LOC106308238, LOC106308249, LOC106308258, LOC106308262, LOC106308266, LOC106308273, LOC106308280, LOC106308282, LOC106308288, LOC106308289, LOC106308290, LOC106308292, LOC106308294, LOC106308309, LOC106308312, LOC106308315, LOC106308322, LOC106308323, LOC106308327, LOC106308333, LOC106308334,
LOC106308341, LOC106308357, LOC106308358, LOC106308360, LOC106308370, LOC106308374, LOC106308375, LOC106308379, LOC106308384, LOC106308391, LOC106308407, LOC106308409, LOC106308410, LOC106308416, LOC106308417, LOC106308418, LOC106308420, LOC106308421, LOC106308425, LOC106308427, LOC106308430, LOC106308436, LOC106308437, LOC106308453, LOC106308454,
LOC106308457, LOC106308465, LOC106308466, LOC106308469, LOC106308473, LOC106308474, LOC106308483, LOC106308492, LOC106308494, LOC106308495, LOC106308503, LOC106308518, LOC106308519, LOC106308520, LOC106308521, LOC106308531, LOC106308539, LOC106308556, LOC106308562, LOC106308565, LOC106308566, LOC106308572, LOC106308575, LOC106308576, LOC106308590,
LOC106308592, LOC106308596, LOC106308598, LOC106308605, LOC106308611, LOC106308615, LOC106308616, LOC106308622, LOC106308629, LOC106308640, LOC106308641, LOC106308645, LOC106308651, LOC106308669, LOC106308677, LOC106308682, LOC106308688, LOC106308690, LOC106308694, LOC106308698, LOC106308714, LOC106308717, LOC106308720, LOC106308726, LOC106308727,
LOC106308728, LOC106308739, LOC106308760, LOC106308761, LOC106308768, LOC106308773, LOC106308776, LOC106308778, LOC106308788, LOC106308789, LOC106308828, LOC106308830, LOC106308832, LOC106308834, LOC106308846, LOC106308847, LOC106308848, LOC106308859, LOC106308863, LOC106308867, LOC106308868, LOC106308869, LOC106308870, LOC106308880, LOC106308883,
LOC106308892, LOC106308893, LOC106308894, LOC106308898, LOC106308899, LOC106308900, LOC106308908, LOC106308912, LOC106308915, LOC106308923, LOC106308927, LOC106308931, LOC106308939, LOC106308952, LOC106308954, LOC106308958, LOC106308960, LOC106308963, LOC106308969, LOC106308978, LOC106308979, LOC106308996, LOC106309004, LOC106309006, LOC106309011,
LOC106309026, LOC106309031, LOC106309035, LOC106309037, LOC106309045, LOC106309054, LOC106309075, LOC106309083, LOC106309102, LOC106309112, LOC106309117, LOC106309118, LOC106309120, LOC106309126, LOC106309133, LOC106309135, LOC106309150, LOC106309153, LOC106309159, LOC106309186, LOC106309189, LOC106309191, LOC106309192, LOC106309193, LOC106309201

Regulon: LOC106308132 targets
